Selenocompound metabolism - Methanobrevibacter smithii
KEGG pathway msi00450
Organism: Methanobrevibacter smithii (Prokaryotes > Archaea > Methanobacteriota > Methanobrevibacter)
Genes are placed on KEGG's reference pathway by orthology. The organism may not use every step.
Class: Metabolism > Metabolism of other amino acids

Reactions
* L-Seryl-tRNA(Sec) + Selenophosphoric acid => L-Selenocysteinyl-tRNA(Sec). L-Seryl-tRNA(Sec) + Selenophosphoric acid <=> L-Selenocysteinyl-tRNA(Sec) + Orthophosphate (R08219, EC 2.9.1.1). Catalysed by L-seryl-tRNA(Ser) seleniumtransferase: Msm_0767.
* L-Selenocystathionine => Selenohomocysteine. L-Selenocystathionine + H2O <=> Selenohomocysteine + Ammonia + Pyruvate (R04941, EC 4.4.1.13). Catalysed by cysteine-S-conjugate beta-lyase: Msm_0044.
* Selenohomocysteine => L-Selenomethionine. Selenohomocysteine + 5-Methyltetrahydropteroyltri-L-glutamate <=> L-Selenomethionine + Tetrahydropteroyltri-L-glutamate (R09365, EC 2.1.1.14). Catalysed by 5-methyltetrahydropteroyltriglutamate--homocysteine methyltransferase: Msm_0102.
* L-Selenomethionine => Selenomethionyl-tRNA(Met). ATP + L-Selenomethionine + tRNA(Met) <=> AMP + Diphosphate + Selenomethionyl-tRNA(Met) (R04773, EC 6.1.1.10). Catalysed by methionyl-tRNA synthetase: Msm_0071.
* Selenite => Hydrogen selenide. Hydrogen selenide + 3 NADP+ + 3 H2O <=> Selenite + 3 NADPH + 5 H+ (R03596, EC 1.8.1.9). Catalysed by thioredoxin reductase (NADPH): Msm_0340.
* Methylselenic acid => Methaneselenol. 2 NADPH + 2 H+ + Methylselenic acid <=> 2 NADP+ + 2 H2O + Methaneselenol (R09372, EC 1.8.1.9). Catalysed by thioredoxin reductase (NADPH): Msm_0340.
